# Degradation of flavonoids - Streptomyces coralus
KEGG pathway scoa00946
Organism: Streptomyces coralus (Prokaryotes > Bacteria > Actinomycetota > Streptomyces)
The steps and any description are KEGG's general ones. This genome's genes are matched to them by orthology.
Class: Metabolism > Biosynthesis of other secondary metabolites

Flavonoids are polyphenolic compounds with the C6-C3-C6 skeleton structure. Natural flavonoids, including their O-glycoside and C-glycoside forms, are synthesized as plant secondary metabolites and thus ubiquitously found in foods of plant origin. Because of the potential health benefits of dietary flavonoids, there has been much interest in characterizing the involvement of gut microbiome and identifying key metabolites and their interactions. For example, equol metabolized from soy products is known to have estrogenic activity.

[Reactions]
  Daidzin => Daidzein. Daidzin + H2O <=> Daidzein + beta-D-Glucose (R13051, EC 3.2.1.21). Catalysed by beta-glucosidase: QU709_05580, QU709_09040, QU709_10995, QU709_11670, QU709_26170, QU709_30470, QU709_44550; beta-glucosidase: QU709_06065, QU709_27030, QU709_28825.
  Genistin => Genistein. Genistin + H2O <=> Genistein + beta-D-Glucose (R13052, EC 3.2.1.21). Catalysed by beta-glucosidase: QU709_05580, QU709_09040, QU709_10995, QU709_11670, QU709_26170, QU709_30470, QU709_44550; beta-glucosidase: QU709_06065, QU709_27030, QU709_28825.
  Rutin => Isoquercitrin. Rutin + H2O <=> Isoquercitrin + beta-L-Rhamnose (R13063, EC 3.2.1.40). Catalysed by alpha-L-rhamnosidase: QU709_01250, QU709_05575, QU709_42255.
  Isoquercitrin => Quercetin. Isoquercitrin + H2O <=> Quercetin + beta-D-Glucose (R13065, EC 3.2.1.21). Catalysed by beta-glucosidase: QU709_05580, QU709_09040, QU709_10995, QU709_11670, QU709_26170, QU709_30470, QU709_44550; beta-glucosidase: QU709_06065, QU709_27030, QU709_28825.
  Naringin => Naringenin 7-O-beta-D-glucoside. Naringin + H2O <=> Naringenin 7-O-beta-D-glucoside + beta-L-Rhamnose (R13064, EC 3.2.1.40). Catalysed by alpha-L-rhamnosidase: QU709_01250, QU709_05575, QU709_42255.
  Naringenin 7-O-beta-D-glucoside => Naringenin. Naringenin 7-O-beta-D-glucoside + H2O <=> Naringenin + beta-D-Glucose (R13081, EC 3.2.1.21). Catalysed by beta-glucosidase: QU709_05580, QU709_09040, QU709_10995, QU709_11670, QU709_26170, QU709_30470, QU709_44550; beta-glucosidase: QU709_06065, QU709_27030, QU709_28825.

[Compounds on the reference map, across all species]
Oxaloacetate; Quercetin; Naringenin; 4-Hydroxyphenylacetate; Phloretin; Dihydrokaempferol; 3,4-Dihydroxyphenylacetate; Apigenin; Luteolin; Taxifolin; Phloretate; Phloroglucinol; Isoquercitrin; Rutin; Eriodictyol; Kaempferol; Genistein; Naringenin 7-O-beta-D-glucoside; Genistin; Naringin; Daidzein; Daidzin; 3,4-Dihydroxyphenylpropanoate; Puerarin; 4-Hydroxycinnamoylmethane; Equol; Dihydrogenistein; Alphitonin; Maesopsin; (R)-Dihydrodaidzein; (S)-Dihydrodaidzein; (3S,4R)-Tetrahydrodaidzein; O-Desmethylangolensin; 6'-Hydroxy-O-desmethylangolensin; 3-Hydroxyphloretin; 5,7,8-Trihydroxy-2-(4-hydroxyphenyl)-2,3-dihydro-4H-chromen-4-one; (2E,4E)-2,4-Dihydroxy-4-[6-(4-hydroxyphenyl)-2,4-dioxodihydro-2H-pyran-3(4H)-ylidene]but-2-enoate; 5-(4-Hydroxyphenyl)-3-oxovalero-delta-lactone; 5-Hydroxy-5-(4-hydroxyphenyl)-3-oxopentanoate; 4-Hydroxy-4-(4-hydroxyphenyl)-butan-2-one

[Related pathways]
  Citrate cycle (TCA cycle)
